A KEGG organism pathway
Organism: Amycolatopsis mediterranei S699 (Prokaryotes > Bacteria > Actinomycetota > Amycolatopsis)
Projected from a reference pathway through KEGG orthologs, so not all of it need apply to this organism.

Reactions
* Daidzin => Daidzein. Daidzin + H2O <=> Daidzein + beta-D-Glucose (R13051, EC 3.2.1.21). Catalysed by beta-glucosidase: AMES_0936, AMES_1287, AMES_4296, bglX (AMES_5187), AMES_8483, AMES_7462, bglX (AMES_7268), AMES_7157, bglX (AMES_1705), AMES_3954; beta-glucosidase: bglB (AMES_0083), bglB (AMES_5136), bglB (AMES_2417), bglB (AMES_3813), bglB (AMES_7997), bglB (AMES_8240).
* Genistin => Genistein. Genistin + H2O <=> Genistein + beta-D-Glucose (R13052, EC 3.2.1.21). Catalysed by beta-glucosidase: AMES_0936, AMES_1287, AMES_4296, bglX, AMES_8483, AMES_7462, AMES_7157, AMES_3954; beta-glucosidase: bglB.
* Rutin => Isoquercitrin. Rutin + H2O <=> Isoquercitrin + beta-L-Rhamnose (R13063, EC 3.2.1.40). Catalysed by alpha-L-rhamnosidase: AMES_5049, AMES_5693, AMES_5706, AMES_3622.
* Isoquercitrin => Quercetin. Isoquercitrin + H2O <=> Quercetin + beta-D-Glucose (R13065, EC 3.2.1.21). Catalysed by beta-glucosidase: AMES_0936, AMES_1287, AMES_4296, bglX, AMES_8483, AMES_7462, AMES_7157, AMES_3954; beta-glucosidase: bglB.
* Naringin => Naringenin 7-O-beta-D-glucoside. Naringin + H2O <=> Naringenin 7-O-beta-D-glucoside + beta-L-Rhamnose (R13064, EC 3.2.1.40). Catalysed by alpha-L-rhamnosidase: AMES_5049, AMES_5693, AMES_5706, AMES_3622.
* Naringenin 7-O-beta-D-glucoside => Naringenin. Naringenin 7-O-beta-D-glucoside + H2O <=> Naringenin + beta-D-Glucose (R13081, EC 3.2.1.21). Catalysed by beta-glucosidase: AMES_0936, AMES_1287, AMES_4296, bglX, AMES_8483, AMES_7462, AMES_7157, AMES_3954; beta-glucosidase: bglB.

Name of this pathway: Degradation of flavonoids - Amycolatopsis mediterranei S699
KEGG pathway amm00946
Class: Metabolism > Biosynthesis of other secondary metabolites
